Linoleic acid metabolism - Bufo gargarizans (Asiatic toad)
KEGG pathway bgar00591
Organism: Bufo gargarizans (Asiatic toad) (Eukaryotes > Animals > Amphibians > Anura)
Genes are placed on KEGG's reference pathway by orthology. The organism may not use every step.
Class: Metabolism > Lipid metabolism

Reactions:
- Phosphatidylcholine => Linoleate. Phosphatidylcholine + H2O <=> 1-Acyl-sn-glycero-3-phosphocholine + Linoleate (R07064, EC 3.1.1.4). Catalysed by secretory phospholipase A2: 122920073, 122920277, 122926103, 122926786, 122929054, PROCA1 (122931693), PLA2G1B (122934152), PLA2G12B (122941213), PLA2G10 (122945293), PLA2G12A (122946635); phospholipase B1, membrane-associated: PLB1 (122935553); cytosolic phospholipase A2: 122921592, 122921654, PLA2G4F (122921712), PLA2G4C (122924127), PLA2G4A (122943882); calcium-independent phospholipase A2: PLA2G6 (122943158); HRAS-like suppressor 3: 122920366, 122920403.
- Linoleate => 9(10)-EpOME. Linoleate + Oxygen + NADPH + H+ <=> 9(10)-EpOME + NADP+ + H2O (R07055, EC 1.14.14.1). Catalysed by cytochrome P450 family 2 subfamily C: 122923772, 122923881, 122940043, 122941761, 122945938, 122946510; cytochrome P450 family 3 subfamily A: 122934027, 122935596, 122940690.
- Linoleate => 12(13)-EpOME. Linoleate + Oxygen + NADPH + H+ <=> 12(13)-EpOME + NADP+ + H2O (R07056, EC 1.14.14.1). Catalysed by cytochrome P450 family 2 subfamily C: 122923772, 122923881, 122940043, 122941761, 122945938, 122946510; cytochrome P450 family 3 subfamily A: 122934027, 122935596, 122940690.
